A KEGG organism pathway
Organism: Sphingobium chlorophenolicum (Prokaryotes > Bacteria > Alphaproteobacteria > Sphingobium)
Genes are placed on KEGG's reference pathway by orthology. The organism may not use every step.

## Reaction sequence 1 (genes listed for only part of it)
1. Acetyl-CoA => Pyruvate. Reaction R01196 or R10866. No gene is listed for this step.
2. Pyruvate => Phosphoenolpyruvate. ATP + Pyruvate + H2O <=> AMP + Phosphoenolpyruvate + Orthophosphate (R00199, EC 2.7.9.2). Catalysed by pyruvate, water dikinase: Sphch_0901. Alternatively: ATP + Pyruvate + Orthophosphate <=> AMP + Phosphoenolpyruvate + Diphosphate (R00206, EC 2.7.9.1). Catalysed by pyruvate, orthophosphate dikinase: Sphch_0830.
3. Phosphoenolpyruvate => Oxaloacetate. Orthophosphate + Oxaloacetate <=> H2O + Phosphoenolpyruvate + CO2 (R00345, EC 4.1.1.31). Catalysed by phosphoenolpyruvate carboxylase: Sphch_2430.
4. Oxaloacetate => (S)-Malate. (S)-Malate + NAD+ <=> Oxaloacetate + NADH + H+ (R00342, EC 1.1.1.37). Catalysed by malate dehydrogenase: Sphch_1354.
5. (S)-Malate <=> Fumarate. (S)-Malate <=> Fumarate + H2O (R01082, EC 4.2.1.2). Catalysed by fumarate hydratase, class I: Sphch_3177; fumarate hydratase, class II: Sphch_0310.
6. Fumarate <=> Succinate. Quinone + Succinate <=> Hydroquinone + Fumarate (R02164, EC 1.3.5.1). Catalysed by succinate dehydrogenase flavoprotein subunit: Sphch_1696; succinate dehydrogenase iron-sulfur subunit: Sphch_1357; succinate dehydrogenase cytochrome b subunit: Sphch_1698; succinate dehydrogenase membrane anchor subunit: Sphch_1697.
7. Succinate => Succinyl-CoA. ATP + Succinate + CoA <=> ADP + Orthophosphate + Succinyl-CoA (R00405, EC 6.2.1.5). Catalysed by succinyl-CoA synthetase alpha subunit: Sphch_1353; succinyl-CoA synthetase beta subunit: Sphch_0128.
8. Succinyl-CoA => 2-Oxoglutarate. Reaction R01197. No gene is listed for this step.
9. 2-Oxoglutarate => Isocitrate. Isocitrate + NADP+ <=> 2-Oxoglutarate + CO2 + NADPH + H+ (R00267, EC 1.1.1.42). Catalysed by isocitrate dehydrogenase: Sphch_1342.
10. Isocitrate => cis-Aconitate. Isocitrate <=> cis-Aconitate + H2O (R01900, EC 4.2.1.3). Catalysed by aconitate hydratase A / 2-methylisocitrate dehydratase: Sphch_1144.
11. cis-Aconitate => Citrate. Citrate <=> cis-Aconitate + H2O (R01325, EC 4.2.1.3). Catalysed by aconitate hydratase A / 2-methylisocitrate dehydratase: Sphch_1144.
12. Citrate => (3S)-Citryl-CoA. Reaction R01322. No gene is listed for this step.
13. (3S)-Citryl-CoA => Oxaloacetate + Acetyl-CoA. Reaction R00354. No gene is listed for this step.

## Further reactions
Acetyl-CoA => Malonyl-CoA. ATP + Acetyl-CoA + HCO3- <=> ADP + Orthophosphate + Malonyl-CoA (R00742, EC 6.4.1.2). Catalysed by acetyl-CoA carboxylase, biotin carboxylase subunit: Sphch_1679; acetyl-CoA carboxylase carboxyl transferase subunit alpha: Sphch_1321; acetyl-CoA carboxylase carboxyl transferase subunit beta: Sphch_0665; acetyl-CoA carboxylase biotin carboxyl carrier protein: Sphch_1678.
(S)-Methylmalonyl-CoA => (R)-Methylmalonyl-CoA. (R)-Methylmalonyl-CoA <=> (S)-Methylmalonyl-CoA (R02765, EC 5.1.99.1). Catalysed by methylmalonyl-CoA/ethylmalonyl-CoA epimerase: Sphch_0763.
(R)-Methylmalonyl-CoA <=> Succinyl-CoA (R00833, EC 5.4.99.2). Catalysed by methylmalonyl-CoA mutase: Sphch_0762.
2-Methylfumaryl-CoA <=> 3-Methylfumaryl-CoA (R09283, EC 5.4.1.3). Catalysed by 2-methylfumaryl-CoA isomerase: Sphch_0992.
3-Methylfumaryl-CoA => (3S)-Citramalyl-CoA. 3-Methylfumaryl-CoA + H2O <=> (3S)-Citramalyl-CoA (R09282, EC 4.2.1.153). Catalysed by 3-methylfumaryl-CoA hydratase: Sphch_0993.
Acetoacetyl-CoA => Acetyl-CoA. 2 Acetyl-CoA <=> CoA + Acetoacetyl-CoA (R00238, EC 2.3.1.9). Catalysed by acetyl-CoA C-acetyltransferase: Sphch_0180, Sphch_0756, Sphch_0995, Sphch_1080, Sphch_3054, Sphch_3248, Sphch_3386, Sphch_3497, Sphch_3506, Sphch_3670, Sphch_3830, Sphch_3834, Sphch_3883, Sphch_3885, Sphch_3931.
10-Formyltetrahydrofolate => 5,10-Methenyltetrahydrofolate. 5,10-Methenyltetrahydrofolate + H2O <=> 10-Formyltetrahydrofolate + H+ (R01655, EC 3.5.4.9). Catalysed by methylenetetrahydrofolate dehydrogenase (NADP+) / methenyltetrahydrofolate cyclohydrolase: Sphch_2828, Sphch_4022.
5,10-Methenyltetrahydrofolate => 5,10-Methylenetetrahydrofolate. 5,10-Methylenetetrahydrofolate + NADP+ <=> 5,10-Methenyltetrahydrofolate + NADPH (R01220, EC 1.5.1.5). Catalysed by methylenetetrahydrofolate dehydrogenase (NADP+) / methenyltetrahydrofolate cyclohydrolase: Sphch_2828, Sphch_4022.
5,10-Methylenetetrahydrofolate => 5-Methyltetrahydrofolate. 5-Methyltetrahydrofolate + NAD+ <=> 5,10-Methylenetetrahydrofolate + NADH + H+ (R07168, EC 1.5.1.54). Catalysed by methylenetetrahydrofolate reductase (NADH): Sphch_2810, Sphch_4031.
Acetate => Acetyl-CoA. ATP + Acetate + CoA <=> AMP + Diphosphate + Acetyl-CoA (R00235, EC 6.2.1.1). Catalysed by acetyl-CoA synthetase: Sphch_2018, Sphch_3727.

Name of this pathway: Carbon fixation pathways in prokaryotes - Sphingobium chlorophenolicum
KEGG pathway sch00720
Class: Metabolism > Energy metabolism
